A KEGG organism pathway
Organism: Cohnella cholangitidis (Prokaryotes > Bacteria > Bacilli > Cohnella)
Genes are placed on KEGG's reference pathway by orthology. The organism may not use every step.
Only part of this genome's gene assignments is listed here.

Reactions:
* Selenate => Adenylyl selenate. ATP + Selenate <=> Diphosphate + Adenylyl selenate (R04929, EC 2.7.7.4). Catalysed by sulfate adenylyltransferase: sat (FPL14_10380).
* L-Selenocysteine => L-Selenocystathionine. O-Phosphorylhomoserine + L-Selenocysteine <=> L-Selenocystathionine + Orthophosphate (R04944, EC 2.5.1.48). Catalysed by cystathionine gamma-synthase: FPL14_21660.
* L-Selenocystathionine => Selenohomocysteine. L-Selenocystathionine + H2O <=> Selenohomocysteine + Ammonia + Pyruvate (R04941, EC 4.4.1.13). Catalysed by cysteine-S-conjugate beta-lyase: FPL14_21665.
* Selenohomocysteine => L-Selenomethionine. Selenohomocysteine + 5-Methyltetrahydropteroyltri-L-glutamate <=> L-Selenomethionine + Tetrahydropteroyltri-L-glutamate (R09365, EC 2.1.1.13). Catalysed by 5-methyltetrahydrofolate--homocysteine methyltransferase: metH (FPL14_27990).
* L-Selenomethionine => Selenomethionyl-tRNA(Met). ATP + L-Selenomethionine + tRNA(Met) <=> AMP + Diphosphate + Selenomethionyl-tRNA(Met) (R04773, EC 6.1.1.10). Catalysed by methionyl-tRNA synthetase: metG (FPL14_25950).
* L-Selenocysteine => L-Selenocystathionine. O-Succinyl-L-homoserine + L-Selenocysteine <=> L-Selenocystathionine + Succinate (R04946, EC 2.5.1.48). Catalysed by cystathionine gamma-synthase: FPL14_21660.

This pathway is Selenocompound metabolism - Cohnella cholangitidis.
KEGG pathway cchl00450
Class: Metabolism > Metabolism of other amino acids
